A KEGG organism pathway
Organism: Shewanella marisflavi (Prokaryotes > Bacteria > other Gammaproteobacteria > Shewanella)
Derived from the reference map by orthology, which does not show that the pathway is active here.

[Reaction sequence 1]
(1) beta-D-Glucose 6-phosphate => D-Glucono-1,5-lactone 6-phosphate. beta-D-Glucose 6-phosphate + NADP+ <=> D-Glucono-1,5-lactone 6-phosphate + NADPH + H+ (R02736, EC 1.1.1.363, 1.1.1.49). Catalysed by glucose-6-phosphate 1-dehydrogenase: zwf (CFF01_09085). Alternatively: beta-D-Glucose 6-phosphate + NAD+ <=> D-Glucono-1,5-lactone 6-phosphate + NADH + H+ (R10907, EC 1.1.1.363). Catalysed by glucose-6-phosphate 1-dehydrogenase: zwf.
(2) D-Glucono-1,5-lactone 6-phosphate => 6-Phospho-D-gluconate. D-Glucono-1,5-lactone 6-phosphate + H2O <=> 6-Phospho-D-gluconate (R02035, EC 3.1.1.31). Catalysed by 6-phosphogluconolactonase: pgl (CFF01_09090).
(3) 6-Phospho-D-gluconate => D-Ribulose 5-phosphate. 6-Phospho-D-gluconate + NADP+ <=> D-Ribulose 5-phosphate + CO2 + NADPH + H+ (R01528, EC 1.1.1.44). Catalysed by 6-phosphogluconate dehydrogenase: CFF01_06500. Alternatively: 6-Phospho-D-gluconate + NAD+ <=> D-Ribulose 5-phosphate + CO2 + NADH + H+ (R10221, EC 1.1.1.343). Catalysed by 6-phosphogluconate dehydrogenase: CFF01_06500.
(4) D-Ribulose 5-phosphate <=> D-Xylulose 5-phosphate (R01529, EC 5.1.3.1). Catalysed by ribulose-phosphate 3-epimerase: CFF01_01105.
(5) From the product of step 3: D-Ribulose 5-phosphate <=> D-Ribose 5-phosphate. D-Ribose 5-phosphate <=> D-Ribulose 5-phosphate (R01056, EC 5.3.1.6). Catalysed by ribose 5-phosphate isomerase A: CFF01_15375.
(6) D-Ribose 5-phosphate + D-Xylulose 5-phosphate <=> Sedoheptulose 7-phosphate + D-Glyceraldehyde 3-phosphate. Sedoheptulose 7-phosphate + D-Glyceraldehyde 3-phosphate <=> D-Ribose 5-phosphate + D-Xylulose 5-phosphate (R01641, EC 2.2.1.1). Catalysed by transketolase: tkt (CFF01_03630).
(7) Sedoheptulose 7-phosphate + D-Glyceraldehyde 3-phosphate <=> D-Erythrose 4-phosphate + D-Fructose 6-phosphate (R08575, EC 2.2.1.2). Catalysed by transaldolase: tal (CFF01_13955).
(8) D-Erythrose 4-phosphate + D-Xylulose 5-phosphate <=> D-Fructose 6-phosphate + D-Glyceraldehyde 3-phosphate. D-Fructose 6-phosphate + D-Glyceraldehyde 3-phosphate <=> D-Erythrose 4-phosphate + D-Xylulose 5-phosphate (R01067, EC 2.2.1.1). Catalysed by transketolase: tkt.
(9) D-Fructose 6-phosphate <=> alpha-D-Glucose 6-phosphate. alpha-D-Glucose 6-phosphate <=> D-Fructose 6-phosphate (R13199, EC 5.3.1.9). Catalysed by glucose-6-phosphate isomerase: CFF01_13960.
(10) alpha-D-Glucose 6-phosphate <=> beta-D-Glucose 6-phosphate (R02739, EC 5.3.1.9). Catalysed by glucose-6-phosphate isomerase: CFF01_13960.

[Reaction sequence 2]
(1) beta-D-Glucose 6-phosphate => D-Glucono-1,5-lactone 6-phosphate. Reaction R02736 (zwf), as in step 1 of reaction sequence 1.
(2) D-Glucono-1,5-lactone 6-phosphate => 6-Phospho-D-gluconate. Reaction R02035 (pgl), as in step 2 of reaction sequence 1.
(3) 6-Phospho-D-gluconate => 2-Dehydro-3-deoxy-6-phospho-D-gluconate. 6-Phospho-D-gluconate <=> 2-Dehydro-3-deoxy-6-phospho-D-gluconate + H2O (R02036, EC 4.2.1.12). Catalysed by phosphogluconate dehydratase: CFF01_09095.
(4) 2-Dehydro-3-deoxy-6-phospho-D-gluconate <=> D-Glyceraldehyde 3-phosphate + Pyruvate (R05605, EC 4.1.2.14). Catalysed by 2-dehydro-3-deoxyphosphogluconate aldolase / (4S)-4-hydroxy-2-oxoglutarate aldolase: CFF01_09100.

[Further reactions]
- D-Fructose 1,6-bisphosphate <=> D-Glyceraldehyde 3-phosphate. D-Fructose 1,6-bisphosphate <=> Glycerone phosphate + D-Glyceraldehyde 3-phosphate (R01068, EC 4.1.2.13). Catalysed by fructose-bisphosphate aldolase, class II: CFF01_03650.
- D-Ribose 5-phosphate <=> 5-Phospho-alpha-D-ribose 1-diphosphate. ATP + D-Ribose 5-phosphate <=> AMP + 5-Phospho-alpha-D-ribose 1-diphosphate (R01049, EC 2.7.6.1). Catalysed by ribose-phosphate pyrophosphokinase: CFF01_04880.
- D-Xylulose 5-phosphate => D-Glyceraldehyde 3-phosphate. D-Xylulose 5-phosphate + Orthophosphate <=> Acetyl phosphate + D-Glyceraldehyde 3-phosphate + H2O (R01621, EC 4.1.2.9). Catalysed by xylulose-5-phosphate/fructose-6-phosphate phosphoketolase: CFF01_13945.
- D-Fructose 1,6-bisphosphate => D-Fructose 6-phosphate. D-Fructose 1,6-bisphosphate + H2O <=> D-Fructose 6-phosphate + Orthophosphate (R00762, EC 3.1.3.11). Catalysed by fructose-1,6-bisphosphatase I: CFF01_15625.
- alpha-D-Glucose 6-phosphate <=> beta-D-Fructose 6-phosphate (R02740, EC 5.3.1.9). Catalysed by glucose-6-phosphate isomerase: CFF01_13960.
- D-Gluconic acid => 2-Keto-D-gluconic acid. D-Gluconic acid + FAD <=> 2-Keto-D-gluconic acid + FADH2 (R01741, EC 1.1.99.3). Catalysed by gluconate 2-dehydrogenase alpha chain: CFF01_17735; gluconate 2-dehydrogenase gamma chain: CFF01_17740, CFF01_04365.
- D-Ribose <=> D-Ribose 5-phosphate. ATP + D-Ribose <=> ADP + D-Ribose 5-phosphate (R01051, EC 2.7.1.15). Catalysed by ribokinase: CFF01_03320.
- alpha-D-Ribose 1-phosphate <=> D-Ribose 5-phosphate (R01057, EC 5.4.2.2, 5.4.2.7). Catalysed by phosphoglucomutase: CFF01_09740; phosphopentomutase: CFF01_05335.
- 2-Deoxy-D-ribose 1-phosphate <=> 2-Deoxy-D-ribose 5-phosphate (R02749, EC 5.4.2.7). Catalysed by phosphopentomutase: CFF01_05335.
- 2-Deoxy-D-ribose 5-phosphate <=> D-Glyceraldehyde 3-phosphate. 2-Deoxy-D-ribose 5-phosphate <=> D-Glyceraldehyde 3-phosphate + Acetaldehyde (R01066, EC 4.1.2.4). Catalysed by deoxyribose-phosphate aldolase: CFF01_14890, CFF01_05325.
- Deoxyribose <=> 2-Deoxy-D-ribose 5-phosphate. 2-Deoxy-D-ribose 5-phosphate + ADP <=> Deoxyribose + ATP (R02750, EC 2.7.1.15). Catalysed by ribokinase: CFF01_03320.

The pathway described above: Pentose phosphate pathway - Shewanella marisflavi
KEGG pathway smav00030
Class: Metabolism > Carbohydrate metabolism

[Modules complete in this genome]
- Pentose phosphate pathway (Pentose phosphate cycle) (M00004)
- PRPP biosynthesis, ribose-5P => PRPP (M00005)
- Pentose phosphate pathway, oxidative phase, glucose-6P => ribulose-5P (M00006)
- Pentose phosphate pathway, non-oxidative phase, fructose-6P => ribose-5P (M00007)
- Entner-Doudoroff pathway, glucose-6P => glyceraldehyde-3P + pyruvate (M00008)
